Organism: Amborella trichopoda
Source: MapMan bin assignment (PLAZA 5.0)

Scaffold nucleoporin (1):
ATR0810G183

Scaffold nucleoporin (1):
ATR1145G029

Scaffold nucleoporin (1):
ATR0681G401

Scaffold nucleoporin (1):
ATR1149G135

Scaffold nucleoporin (1):
ATR0048G029

Scaffold nucleoporin (1):
ATR0705G091

Scaffold nucleoporin (1):
ATR0580G061

Scaffold nucleoporin (1):
ATR0589G095

Scaffold nucleoporin (2):
ATR0307G100, ATR0307G134

Scaffold nucleoporin (2):
ATR0564G171, ATR0763G056

MapMan bin: Protein translocation > nucleus > nucleocytoplasmic transport > nuclear pore complex (NPC) > outer ring
Identifier: 23.5.1.1.1
Parent bin: Protein translocation > nucleus > nucleocytoplasmic transport > nuclear pore complex (NPC)
Child terms with annotated genes: Protein translocation > nucleus > nucleocytoplasmic transport > nuclear pore complex (NPC) > outer ring > scaffold nucleoporin (NUP160) (1); Protein translocation > nucleus > nucleocytoplasmic transport > nuclear pore complex (NPC) > outer ring > scaffold nucleoporin (ELYS) (1); Protein translocation > nucleus > nucleocytoplasmic transport > nuclear pore complex (NPC) > outer ring > scaffold nucleoporin (NUP107) (1); Protein translocation > nucleus > nucleocytoplasmic transport > nuclear pore complex (NPC) > outer ring > scaffold nucleoporin (NUP133) (1); Protein translocation > nucleus > nucleocytoplasmic transport > nuclear pore complex (NPC) > outer ring > scaffold nucleoporin (NUP96/MOS3) (1); Protein translocation > nucleus > nucleocytoplasmic transport > nuclear pore complex (NPC) > outer ring > scaffold nucleoporin (NUP75/85) (1); Protein translocation > nucleus > nucleocytoplasmic transport > nuclear pore complex (NPC) > outer ring > scaffold nucleoporin (NUP43) (1); Protein translocation > nucleus > nucleocytoplasmic transport > nuclear pore complex (NPC) > outer ring > scaffold nucleoporin (SEH1) (1); Protein translocation > nucleus > nucleocytoplasmic transport > nuclear pore complex (NPC) > outer ring > scaffold nucleoporin (ALADIN) (2); Protein translocation > nucleus > nucleocytoplasmic transport > nuclear pore complex (NPC) > outer ring > scaffold nucleoporin (RAE1) (2)
